Organism: Flavobacterium bomense. Proteins placed by automatic annotation (unreviewed entries).

Other members. Genes: fahA (EKL98_10775, A0A432CKX6)

Pathway: L-phenylalanine degradation (amino-acid degradation) in Flavobacterium bomense.
